Organism: Flagellimonas olearia. Proteins placed by automatic annotation (unreviewed entries).

Sub-pathway: CMP-3-deoxy-D-manno-octulosonate from 3-deoxy-D-manno-octulosonate and CTP
Step 1 of 1: 3-deoxy-manno-octulosonate cytidylyltransferase (EC 2.7.7.38). Genes: kdsB (DN53_12150, A0A444VLD4)
  3-deoxy-alpha-D-manno-oct-2-ulosonate + CTP = CMP-3-deoxy-beta-D-manno-octulosonate + diphosphate [RHEA:23448]

Pathway: CMP-3-deoxy-D-manno-octulosonate biosynthesis (nucleotide-sugar biosynthesis) in Flagellimonas olearia.
